Organism: Aeriscardovia aeriphila. Proteins placed by automatic annotation (unreviewed entries).

Sub-pathway: L-seryl-tRNA(Sec) from L-serine and tRNA(Sec)
Step 1 of 1: serine--tRNA ligase (EC 6.1.1.11). Genes: serS (AEAE_0905, A0A261FB79)
  tRNA(Ser) + L-serine + ATP = L-seryl-tRNA(Ser) + AMP + diphosphate + H(+) [RHEA:12292]
  tRNA(Sec) + L-serine + ATP = L-seryl-tRNA(Sec) + AMP + diphosphate + H(+) [RHEA:42580]

Pathway: selenocysteinyl-tRNA(Sec) biosynthesis (aminoacyl-trna biosynthesis) in Aeriscardovia aeriphila.
